Organism: Stella humosa ATCC 43930, genome GCF_006738645.1 (Alphaproteobacteria); 1 of 2 orthologous groups of one pathway present.

- AsnB, Asparagine synthetase B (glutamine-hydrolyzing) (COG0367; EC 6.3.5.4): STVA_RS08435 (WP_123689072.1, 585 aa)
  L-aspartate + L-glutamine + ATP + H2O = L-asparagine + L-glutamate + AMP + diphosphate + H(+)
Not found in this genome: AsnA (COG2502)

Pathway or system: Asparagine biosynthesis.
